A KEGG organism pathway
Organism: Cellulosilyticum lentocellum (Prokaryotes > Bacteria > Clostridia > Cellulosilyticum)
The steps and any description are KEGG's general ones. This genome's genes are matched to them by orthology.

## Reactions
  (3S,6R)-6-Isopropenyl-3-methyl-2-oxo-oxepanone => (5R)-6-Hydroxy-5-isopropenyl-2-methylhexanoate. (3S,6R)-6-Isopropenyl-3-methyl-2-oxo-oxepanone + H2O <=> (5R)-6-Hydroxy-5-isopropenyl-2-methylhexanoate (R06391, EC 3.1.1.83). Catalysed by epsilon-lactone hydrolase: Clole_0846.
  (4R,7R)-4-Isopropenyl-7-methyl-2-oxo-oxepanone => (3R)-6-Hydroxy-3-isopropenyl-heptanoate. (4R,7R)-4-Isopropenyl-7-methyl-2-oxo-oxepanone + H2O <=> (3R)-6-Hydroxy-3-isopropenyl-heptanoate (R06390, EC 3.1.1.83). Catalysed by epsilon-lactone hydrolase: Clole_0846.
  Perillyl aldehyde => Perillic acid. Perillyl aldehyde + H2O + NAD+ <=> Perillic acid + NADH + H+ (R06366, EC 1.2.1.3). Catalysed by aldehyde dehydrogenase (NAD+): Clole_2175.
  (3S,6S)-6-Isopropenyl-3-methyl-2-oxo-oxepanone => (5S)-6-Hydroxy-5-isopropenyl-2-methylhexanoate. (3S,6S)-6-Isopropenyl-3-methyl-2-oxo-oxepanone + H2O <=> (5S)-6-Hydroxy-5-isopropenyl-2-methylhexanoate (R06393, EC 3.1.1.83). Catalysed by epsilon-lactone hydrolase: Clole_0846.
  (4S,7R)-4-Isopropenyl-7-methyl-2-oxo-oxepanone => (3S)-6-Hydroxy-3-isopropenyl-heptanoate. (4S,7R)-4-Isopropenyl-7-methyl-2-oxo-oxepanone + H2O <=> (3S)-6-Hydroxy-3-isopropenyl-heptanoate (R06392, EC 3.1.1.83). Catalysed by epsilon-lactone hydrolase: Clole_0846.

The pathway described above: Limonene and pinene degradation - Cellulosilyticum lentocellum
KEGG pathway cle00903
Class: Metabolism > Metabolism of terpenoids and polyketides
